MapMan bin: Solute transport > carrier-mediated transport > BART superfamily
Species: Quercus lobata
Database: MapMan bin assignment (PLAZA 5.0)
Identifier: 24.2.5
Parent bin: Solute transport > carrier-mediated transport
Child terms with annotated genes: Solute transport > carrier-mediated transport > BART superfamily > BASS family (8); Solute transport > carrier-mediated transport > BART superfamily > AEC family (20)

Solute transport > carrier-mediated transport > BART superfamily > BASS family (8):
- QL01p012456
- LOC115960939 (probable sodium/metabolite cotransporter BASS3, chloroplastic)
- LOC115977552 (probable sodium/metabolite cotransporter BASS1, chloroplastic)
- QL04p046667
- QL01p012462
- BASS2 (Sodium Bile acid symporter family)
- LOC115971474 (probable sodium/metabolite cotransporter BASS6, chloroplastic)
- LOC115973303 (probable sodium/metabolite cotransporter BASS3, chloroplastic)

Solute transport > carrier-mediated transport > BART superfamily > AEC family (20):
LOC115974045, LOC115949638, LOC115985386, LOC115953231, PIN4, LOC115995061, LOC115974082, LOC115988072, LOC115988073, PIN5, LOC115986715, PIN8, LOC115949637, QL02p064750, LOC115953616, PIN1, LOC115968358, PIN6, LOC115974720, EIR1
